Organism: Guyparkeria halophila. Proteins placed by automatic annotation (unreviewed entries).

Sub-pathway: pyridoxal 5'-phosphate from pyridoxine 5'-phosphate
Step 1 of 1: pyridoxal 5'-phosphate synthase (EC 1.4.3.5). Genes: pdxH (GM160_00205, A0A6I6CSL1)
  pyridoxine 5'-phosphate + O2 = pyridoxal 5'-phosphate + H2O2 [RHEA:15149]
  pyridoxamine 5'-phosphate + O2 + H2O = pyridoxal 5'-phosphate + H2O2 + NH4(+) [RHEA:15817]

Pathway: pyridoxal 5'-phosphate salvage (cofactor metabolism) in Guyparkeria halophila.
